AGORA2 Pseudomonas fluorescens F113: CoA synthesis
Organism: Pseudomonas fluorescens F113
12 reactions and 12 genes.
Reactions are grouped by the subsystem they have in other AGORA2 strains.

1. 3-methyl-2-oxobutanoate hydroxymethyltransferase, EC 2.1.2.11
   3-methyl-2-oxobutanoate + H2O + 5,10-Methylenetetrahydrofolate => 2-Dehydropantoate + 5,6,7,8-Tetrahydrofolate  (cytoplasm)
   Genes: 1114970.3.5097.peg

2. 2-dehydropantoate 2-reductase, EC 1.1.1.169
   2-Dehydropantoate + H+ + NADPH => NADP+ + (R)-Pantoate  (cytoplasm)
   Genes: 1114970.3.1718.peg or 1114970.3.4719.peg

3. pantothenate synthase, EC 6.3.2.1
   beta-alanine + ATP + (R)-Pantoate => AMP + H+ + (R)-Pantothenate + Diphosphate  (cytoplasm)
   Genes: 1114970.3.3487.peg or 1114970.3.5098.peg

4. Pantothenate Kinase, EC 2.7.1.33
   ATP + (R)-Pantothenate => D-4-Phosphopantothenate + ADP + H+  (cytoplasm)
   Genes: 1114970.3.5427_9.peg

5. Phosphopantothenate-Cysteine Ligase, EC 6.3.2.-, 6.3.2.5
   D-4-Phosphopantothenate + ATP + L-cysteine => N-((R)-4-Phosphopantothenoyl)-L-cysteine + AMP + H+ + Diphosphate  (cytoplasm)
   Genes: PSF113_RS59630

6. Phosphopantothenoylcysteine Decarboxylase, EC 4.1.1.36
   N-((R)-4-Phosphopantothenoyl)-L-cysteine + H+ => CO2 + Pantetheine 4-phosphate  (cytoplasm)
   Genes: 1114970.3.5884.peg

7. Phosphopantetheine Adenylyltransferase (Ec 2.7.7.3)
   ATP + H+ + Pantetheine 4-phosphate => Dephospho-CoA + Diphosphate  (cytoplasm)
   Genes: 1114970.3.5688_15.peg

8. Dephospho Coenzyme A Kinase, EC 2.7.1.24
   ATP + Dephospho-CoA => ADP + CoA + H+  (cytoplasm)
   Genes: 1114970.3.5111_12.peg

9. ATP:Pantothenate 4-Phosphotransferase, EC 2.7.1.33
   ATP + pantetheine <=> ADP + H+ + Pantetheine 4-phosphate  (cytoplasm)
   Genes: 1114970.3.5427_9.peg

10. (R)-4-Phosphopantothenate:L-Cysteine Ligase Ec:6.3.2.5
   D-4-Phosphopantothenate + CTP + L-cysteine => N-((R)-4-Phosphopantothenoyl)-L-cysteine + CMP + H+ + Diphosphate  (cytoplasm)
   Genes: 1114970.3.5884.peg

11. acyl-carrier protein synthase, EC 2.7.8.7
   apoprotein + CoA => acyl carrier protein + H+ + adenosine 3,5-bismonophosphate(4-)  (cytoplasm)
   Genes: PSF113_RS52995

12. [acyl-carrier-protein] phosphodiesterase, EC 3.1.4.14
   acyl carrier protein + H2O => apoprotein + H+ + Pantetheine 4-phosphate  (cytoplasm)
   Genes: PSF113_RS37190

Genes: PSF113_RS52995, PSF113_RS37190, 1114970.3.5111_12.peg, 1114970.3.1718.peg, 1114970.3.4719.peg, 1114970.3.5097.peg, 1114970.3.3487.peg, 1114970.3.5098.peg, 1114970.3.5427_9.peg, 1114970.3.5884.peg, PSF113_RS59630, 1114970.3.5688_15.peg